One subsystem of Lelliottia_amnigena_S47_bc47_testmultiplegenomes (TheMEMOLab/SalmonMicrobialGenomeAtlas_SMGA), a genome-scale metabolic model of Lelliottia amnigena: 13 reactions and 16 genes.

- D-Fructose 1-phosphate <=> Dihydroxyacetone phosphate + D-Glyceraldehyde in the cytosol. D-Fructose 1-Phosphate D-Glyceraldehyde-3-Phosphate-Lyase (EC 4.1.2.13), encoded by Lelliottia_amnigena_S47_bc47__testmultiplegenomes.RAST.CDS.4851.
- L-Rhamnulose 1-phosphate <=> Dihydroxyacetone phosphate + (S)-lactaldehyde in the cytosol. Rhamnulose-1-phosphate aldolase (EC 4.1.2.19), encoded by Lelliottia_amnigena_S47_bc47__testmultiplegenomes.RAST.CDS.3993.
- D-Mannitol 1-phosphate + NAD+ <=> D-Fructose 6-phosphate + H+ + NADH in the cytosol. mannitol-1-phosphate 5-dehydrogenase (EC 1.1.1.17), encoded by Lelliottia_amnigena_S47_bc47__testmultiplegenomes.RAST.CDS.3715.
- D-Mannose 6-phosphate <=> D-Fructose 6-phosphate in the cytosol. Mannose-6-Phosphate Isomerase (EC 5.3.1.8), encoded by Lelliottia_amnigena_S47_bc47__testmultiplegenomes.RAST.CDS.1776.
- GDP + H+ + D-Mannose 1-phosphate => GDP-alpha-D-mannose(2-) + phosphate in the cytosol. Mannose-1-Phosphate Guanylyltransferase (GDP) (EC 2.7.7.22), encoded by Lelliottia_amnigena_S47_bc47__testmultiplegenomes.RAST.CDS.534.
- GDP-alpha-D-mannose(2-) => GDP-4-dehydro-6-deoxy-alpha-D-mannose(2-) + H2O in the cytosol. GDP-D-Mannose Dehydratase (EC 4.2.1.47), encoded by Lelliottia_amnigena_S47_bc47__testmultiplegenomes.RAST.CDS.530.
- GDP-4-dehydro-6-deoxy-alpha-D-mannose(2-) + H+ + NADPH => GDP-L-fucose(2-) + NADP+ in the cytosol. GDP-L-Fucose Synthase (EC 1.1.1.271), encoded by Lelliottia_amnigena_S47_bc47__testmultiplegenomes.RAST.CDS.531.
- H2O + mannotriose (beta-1,4) <=> D-Galactose + Melibiose in the cytosol. Alpha-galactosidase (EC 3.2.1.22), encoded by Lelliottia_amnigena_S47_bc47__testmultiplegenomes.RAST.CDS.3985.
- D-Mannose 1-phosphate <=> D-Mannose 6-phosphate in the cytosol. Phosphomannomutase (EC 5.4.2.8), encoded by Lelliottia_amnigena_S47_bc47__testmultiplegenomes.RAST.CDS.535.
- L-Rhamnose <=> L-Rhamnulose in the cytosol. L-rhamnose isomerase (EC 5.3.1.14), encoded by Lelliottia_amnigena_S47_bc47__testmultiplegenomes.RAST.CDS.3994.
- ATP + L-Rhamnulose => ADP + H+ + L-Rhamnulose 1-phosphate in the cytosol. rhamnulokinase (EC 2.7.1.5), encoded by Lelliottia_amnigena_S47_bc47__testmultiplegenomes.RAST.CDS.3995.
- D-glucose <=> D-Fructose in the cytosol. xylose isomerase (EC 5.3.1.5), encoded by Lelliottia_amnigena_S47_bc47__testmultiplegenomes.RAST.CDS.3688 or Lelliottia_amnigena_S47_bc47__testmultiplegenomes.RAST.CDS.3689.
- ATP + D-Fructose => ADP + D-Fructose 6-phosphate + H+ in the cytosol. Hexokinase (D-Fructose:ATP) (EC 2.7.1.1, 2.7.1.4), encoded by Lelliottia_amnigena_S47_bc47__testmultiplegenomes.RAST.CDS.1339 or Lelliottia_amnigena_S47_bc47__testmultiplegenomes.RAST.CDS.1338 or Lelliottia_amnigena_S47_bc47__testmultiplegenomes.RAST.CDS.1429.

Subsystem: Fructose and mannose metabolism